MapMan bin: Vesicle trafficking > post-Golgi trafficking > clathrin coated vesicle (CCV) machinery > AP-1 trans-Golgi network cargo adaptor complex > medium subunit mu (AP1M)
Species: Tripterygium wilfordii
Database: MapMan bin assignment (PLAZA 5.0)
Identifier: 22.3.1.2.3
Parent bin: Vesicle trafficking > post-Golgi trafficking > clathrin coated vesicle (CCV) machinery > AP-1 trans-Golgi network cargo adaptor complex

Genes assigned to this bin (2):
- TWI36G0770
- TWI75G0250
